Organism: Zostera marina
Source: MapMan bin assignment (PLAZA 5.0)

Genes assigned to this bin (2):
- Zosma01g36600
- Zosma03g15430

MapMan bin: Coenzyme metabolism > iron-sulfur cluster assembly machinery > cytosolic CIA system > assembly phase > scaffold protein (NBP35)
Identifier: 7.11.3.1.2
Parent bin: Coenzyme metabolism > iron-sulfur cluster assembly machinery > cytosolic CIA system > assembly phase
